MapMan bin: Cell division > cell cycle organisation > chromatin condensation > condensin I/II complex > component CAP-E2/SMC2
Species: Zea mays
Database: MapMan bin assignment (MapMan store resource 537)
Identifier: 13.2.2.1.2
Parent bin: Cell division > cell cycle organisation > chromatin condensation > condensin I/II complex

Genes assigned to this bin (1):
- LOC103650874 (structural maintenance of chromosomes protein 2-1)
